1-deoxy-D-xylulose 5-phosphate biosynthesis in Rhizobium sophoriradicis

Class: Metabolic intermediate biosynthesis. Proteins placed by automatic annotation (unreviewed entries).

Sub-pathway: 1-deoxy-D-xylulose 5-phosphate from D-glyceraldehyde 3-phosphate and pyruvate
Step 1 of 1: 1-deoxy-D-xylulose-5-phosphate synthase (EC 2.2.1.7). Genes: dxs (CPT34_09105, A0A2A5KWC6)
  D-glyceraldehyde 3-phosphate + pyruvate + H(+) = 1-deoxy-D-xylulose 5-phosphate + CO2 [RHEA:12605]
